Peptidoglycan biosynthesis in Nostoc piscinale CENA21

Class: Cell wall biogenesis. Proteins placed by automatic annotation (unreviewed entries).

Member: D-alanine--D-alanine ligase (EC 6.3.2.4). Genes: ddl (ACX27_22335, A0A0M3V630)
  2 D-alanine + ATP = D-alanyl-D-alanine + ADP + phosphate + H(+) [RHEA:11224]
Member: UDP-N-acetylmuramate dehydrogenase (EC 1.3.1.98). Genes: murB (ACX27_06670, A0A0M4SR71)
  UDP-N-acetyl-alpha-D-muramate + NADP(+) = UDP-N-acetyl-3-O-(1-carboxyvinyl)-alpha-D-glucosamine + NADPH + H(+) [RHEA:12248]
Member: glutamate racemase (EC 5.1.1.3). Genes: murI (ACX27_25920, A0A0M4TZU1)
  L-glutamate = D-glutamate [RHEA:12813]
Member: UDP-N-acetylmuramoyl-L-alanine--D-glutamate ligase (EC 6.3.2.9). Genes: murD (ACX27_12510, A0A0M5MGU8)
  UDP-N-acetyl-alpha-D-muramoyl-L-alanine + D-glutamate + ATP = UDP-N-acetyl-alpha-D-muramoyl-L-alanyl-D-glutamate + ADP + phosphate + H(+) [RHEA:16429]
Member: UDP-N-acetylglucosamine 1-carboxyvinyltransferase (EC 2.5.1.7). Genes: murA (ACX27_22650, A0A0M4TZ10)
  phosphoenolpyruvate + UDP-N-acetyl-alpha-D-glucosamine = UDP-N-acetyl-3-O-(1-carboxyvinyl)-alpha-D-glucosamine + phosphate [RHEA:18681]
Member: UDP-N-acetylmuramate--L-alanine ligase (EC 6.3.2.8). Genes: murC (ACX27_06665, A0A0M4TTJ0)
  UDP-N-acetyl-alpha-D-muramate + L-alanine + ATP = UDP-N-acetyl-alpha-D-muramoyl-L-alanine + ADP + phosphate + H(+) [RHEA:23372]
Member: UDP-N-acetylmuramoyl-L-alanyl-D-glutamate--2,6-diaminopimelate ligase (EC 6.3.2.13). Genes: murE (ACX27_17770, A0A0M4SYG8)
  UDP-N-acetyl-alpha-D-muramoyl-L-alanyl-D-glutamate + meso-2,6-diaminopimelate + ATP = UDP-N-acetyl-alpha-D-muramoyl-L-alanyl-gamma-D-glutamyl-meso-2,6-diaminopimelate + ADP + phosphate + H(+) [RHEA:23676]
Member: peptidoglycan glycosyltransferase (EC 2.4.99.28). Genes: rodA (ACX27_09900, A0A0M3V551)
  [GlcNAc-(1->4)-Mur2Ac(oyl-L-Ala-gamma-D-Glu-L-Lys-D-Ala-D-Ala)](n)-di-trans,octa-cis-undecaprenyl diphosphate + beta-D-GlcNAc-(1->4)-Mur2Ac(oyl-L-Ala-gamma-D-Glu-L-Lys-D-Ala-D-Ala)-di-trans,octa-cis-undecaprenyl diphosphate = [GlcNAc-(1->4)-Mur2Ac(oyl-L-Ala-gamma-D-Glu-L-Lys-D-Ala-D-Ala)](n+1)-di-trans,octa-cis-undecaprenyl diphosphate + di-trans,octa-cis-undecaprenyl diphosphate + H(+) [RHEA:23708]
Member: phospho-N-acetylmuramoyl-pentapeptide-transferase (EC 2.7.8.13). Genes: mraY (ACX27_00190, A0A0M3V4A7)
  UDP-N-acetyl-alpha-D-muramoyl-L-alanyl-gamma-D-glutamyl-meso-2,6-diaminopimeloyl-D-alanyl-D-alanine + di-trans,octa-cis-undecaprenyl phosphate = di-trans,octa-cis-undecaprenyl diphospho-N-acetyl-alpha-D-muramoyl-L-alanyl-D-glutamyl-meso-2,6-diaminopimeloyl-D-alanyl-D-alanine + UMP [RHEA:28386]
Member: lipid II isoglutaminyl synthase (glutamine-hydrolyzing) (EC 6.3.5.13); glutaminase (EC 3.5.1.2). Genes: gatD (ACX27_16605, A0A0M3V5Q9)
  beta-D-GlcNAc-(1->4)-Mur2Ac(oyl-L-Ala-gamma-D-Glu-L-Lys-D-Ala-D-Ala)-di-trans,octa-cis-undecaprenyl diphosphate + L-glutamine + ATP + H2O = beta-D-GlcNAc-(1->4)-Mur2Ac(oyl-L-Ala-D-isoglutaminyl-L-Lys-D-Ala-D-Ala)-di-trans,octa-cis-undecaprenyl diphosphate + L-glutamate + ADP + phosphate + H(+) [RHEA:57928]
  L-glutamine + H2O = L-glutamate + NH4(+) [RHEA:15889]
Member: lipid II isoglutaminyl synthase (glutamine-hydrolyzing) (EC 6.3.5.13). Genes: murT (ACX27_16595, A0A0M4T373)
  beta-D-GlcNAc-(1->4)-Mur2Ac(oyl-L-Ala-gamma-D-Glu-L-Lys-D-Ala-D-Ala)-di-trans,octa-cis-undecaprenyl diphosphate + L-glutamine + ATP + H2O = beta-D-GlcNAc-(1->4)-Mur2Ac(oyl-L-Ala-D-isoglutaminyl-L-Lys-D-Ala-D-Ala)-di-trans,octa-cis-undecaprenyl diphosphate + L-glutamate + ADP + phosphate + H(+) [RHEA:57928]
  beta-D-GlcNAc-(1->4)-Mur2Ac(oyl-L-Ala-gamma-D-O-P-Glu-L-Lys-D-Ala-D-Ala)-di-trans,octa-cis-undecaprenyl diphosphate + NH4(+) = beta-D-GlcNAc-(1->4)-Mur2Ac(oyl-L-Ala-D-isoglutaminyl-L-Lys-D-Ala-D-Ala)-di-trans,octa-cis-undecaprenyl diphosphate + phosphate + H(+) [RHEA:57932]
  beta-D-GlcNAc-(1->4)-Mur2Ac(oyl-L-Ala-gamma-D-Glu-L-Lys-D-Ala-D-Ala)-di-trans,octa-cis-undecaprenyl diphosphate + ATP = beta-D-GlcNAc-(1->4)-Mur2Ac(oyl-L-Ala-gamma-D-O-P-Glu-L-Lys-D-Ala-D-Ala)-di-trans,octa-cis-undecaprenyl diphosphate + ADP [RHEA:59488]
Other members. Genes: ACX27_19435 (A0A0M3V5U5), ACX27_08090 (A0A0M4SQE1), ACX27_19990 (A0A0M4T669), murJ (ACX27_26320, A0A0M5MHT1)
